Refractory Anemia
Mus musculus, Rat Genome Database disease ontology annotations

A severe sometimes chronic anemia, usually macrocytic in type, that does not respond to ordinary antianemic therapy.

Identifier: DOID:9000300
Synonyms: Refractory Anemias
Parent terms: is a myelodysplastic syndrome; is a anemia
Child terms with annotated genes: Ghosal hematodiaphyseal syndrome (1); sideroblastic anemia (20); Refractory Anemia with Excess of Blasts (5)
Evidence codes: ISO sequence orthology

Genes annotated directly (8):
- Tcn2 (transcobalamin 2): ISO PMID:1059479
- Birc5 (baculoviral IAP repeat-containing 5): ISO PMID:18426652
- Flt3l (FMS-like tyrosine kinase 3 ligand): ISO PMID:10214861
- Ddx41 (DEAD box helicase 41): ISO from ClinVar PMID:25741868
- Ybx1 (Y box protein 1): ISO PMID:14604279
- Tnf (tumor necrosis factor): ISO from CTD PMID:10870480
- Hfe (homeostatic iron regulator): ISO PMID:17654685
- Tert (telomerase reverse transcriptase): ISO PMID:18426652

Shown not to apply (1):
- Hfe : no association, ISO PMID:17654685

Further genes annotated to more specific terms (24):
- Abcb7 (ATP-binding cassette, sub-family B member 7)
- Alad (aminolevulinate, delta-, dehydratase)
- Alas2 (aminolevulinic acid synthase 2, erythroid)
- Arsa (arylsulfatase A)
- C3 (complement component 3)
- Calr (calreticulin)
- Cfb (complement factor B)
- Gdf15 (growth differentiation factor 15)
- Glrx5 (glutaredoxin 5)
- Hscb (HscB iron-sulfur cluster co-chaperone)
- Hspa9 (heat shock protein family A (Hsp70) member 9)
- Lars2 (leucyl-tRNA synthetase, mitochondrial)
- mt-Atp6 (ATP synthase 6, mitochondrial)
- mt-Co1 (cytochrome c oxidase I, mitochondrial)
- Pus1 (pseudouridine synthase 1)
- Slc11a2 (solute carrier family 11 (proton-coupled divalent metal ion transporters), member 2)
- Slc19a2 (solute carrier family 19 (thiamine transporter), member 2)
- Slc25a38 (solute carrier family 25, member 38)
- Sod2 (superoxide dismutase 2, mitochondrial)
- Tbxas1 (thromboxane A synthase 1, platelet)
- Tet2 (tet methylcytosine dioxygenase 2)
- Tfrc (transferrin receptor)
- Trnt1 (tRNA nucleotidyl transferase, CCA-adding, 1)
- Yars2 (tyrosyl-tRNA synthetase 2 (mitochondrial))
